Glycerophospholipid metabolism in Halolactibacillus alkaliphilus CGMCC 1 6843
Subsystem of EMBL GEMs Halolactibacillus alkaliphilus CGMCC 1 6843, a genome-scale metabolic model of Halolactibacillus alkaliphilus CGMCC 1 6843. It holds 118 reactions and 13 genes.
The model file names no subsystems; reactions are grouped by the subsystem or pathway that their identifiers have in BiGG, VMH, KEGG or MetaCyc, so a group may be only a fragment of its pathway.

- Dodecanoyl-ACP (n-C12:0ACP) + H+ + Phosphate => Acyl carrier protein + Dodecanoly-phosphate (n-C12:0) in the cytosol. Acyl-(acyl carrier protein):phosphate acyltransferase (C12:0), encoded by WP_089799501.1.
- Dodecanoly-phosphate (n-C12:0) + Glycerol 3-phosphate => 1-dodecanoyl-sn-glycerol 3-phosphate + H+ + Phosphate in the cytosol. Acyl-phosphate:glycerol-3-phosphate acyltransferase (C12:0), encoded by WP_089800028.1.
- 1-dodecanoyl-sn-glycerol 3-phosphate + Dodecanoyl-ACP (n-C12:0ACP) => Acyl carrier protein + 1,2-didodecanoyl-sn-glycerol 3-phosphate in the cytosol. 1-tetradecanoyl-sn-glycerol 3-phosphate O-acyltransferase (n-C12:0) (EC 2.3.1.51), encoded by WP_089801239.1 or WP_089801989.1.
- CTP + H+ + 1,2-didodecanoyl-sn-glycerol 3-phosphate => CDP-1,2-didodecanoylglycerol + Diphosphate in the cytosol. CDP-diacylglycerol synthetase (n-C12:0) (EC 2.7.7.41), encoded by WP_089802384.1.
- CDP-1,2-didodecanoylglycerol + Glycerol 3-phosphate => CMP + H+ + Phosphatidylglycerophosphate (didodecanoyl, n-C12:0) in the cytosol. Phosphatidylglycerol synthase (n-C12:0) (EC 2.7.8.5), no gene assigned.
- H2O + Phosphatidylglycerophosphate (didodecanoyl, n-C12:0) => Phosphatidylglycerol (didodecanoyl, n-C12:0) + Phosphate in the cytosol. Phosphatidylglycerol phosphate phosphatase (n-C14:0) (EC 3.1.3.27), no gene assigned.
- H+ + Myristoyl-ACP (n-C14:0ACP) + Phosphate => Acyl carrier protein + Tetradecanoyl-phosphate (n-C14:0) in the cytosol. Acyl-(acyl carrier protein):phosphate acyltransferase (C14:0), encoded by WP_089799501.1.
- Glycerol 3-phosphate + Tetradecanoyl-phosphate (n-C14:0) => 1-tetradecanoyl-sn-glycerol 3-phosphate + H+ + Phosphate in the cytosol. Acyl-phosphate:glycerol-3-phosphate acyltransferase (C14:0), encoded by WP_089800028.1.
- 1-tetradecanoyl-sn-glycerol 3-phosphate + Myristoyl-ACP (n-C14:0ACP) => Acyl carrier protein + 1,2-ditetradecanoyl-sn-glycerol 3-phosphate in the cytosol. 1-tetradecanoyl-sn-glycerol 3-phosphate O-acyltransferase (n-C14:0) (EC 2.3.1.51), encoded by WP_089801239.1 or WP_089801989.1.
- CTP + H+ + 1,2-ditetradecanoyl-sn-glycerol 3-phosphate => CDP-1,2-ditetradecanoylglycerol + Diphosphate in the cytosol. CDP-diacylglycerol synthetase (n-C14:0) (EC 2.7.7.41), encoded by WP_089802384.1.
- CDP-1,2-ditetradecanoylglycerol + Glycerol 3-phosphate => CMP + H+ + Phosphatidylglycerophosphate (ditetradecanoyl, n-C14:0) in the cytosol. Phosphatidylglycerol synthase (n-C14:0), no gene assigned.
- H2O + Phosphatidylglycerophosphate (ditetradecanoyl, n-C14:0) => Phosphatidylglycerol (ditetradecanoyl, n-C14:0) + Phosphate in the cytosol. Phosphatidylglycerol phosphate phosphatase (n-C14:0), no gene assigned.
- H+ + Phosphate + Cis-tetradec-7-enoyl-[acyl-carrier protein] (n-C14:1) => Acyl carrier protein + Tetradecanoyl-phosphate (n-C14:1) in the cytosol. Acyl-(acyl carrier protein):phosphate acyltransferase (C14:1), encoded by WP_089799501.1.
- Glycerol 3-phosphate + Tetradecanoyl-phosphate (n-C14:1) => 1-tetradec-7-enoyl-sn-glycerol 3-phosphate + H+ + Phosphate in the cytosol. Acyl-phosphate:glycerol-3-phosphate acyltransferase (C14:1), encoded by WP_089800028.1.
- 1-tetradec-7-enoyl-sn-glycerol 3-phosphate + Cis-tetradec-7-enoyl-[acyl-carrier protein] (n-C14:1) => Acyl carrier protein + 1,2-ditetradec-7-enoyl-sn-glycerol 3-phosphate in the cytosol. 1-tetradec-7-enoyl-sn-glycerol 3-phosphate O-acyltransferase (n-C14:1) (EC 2.3.1.51), encoded by WP_089801239.1.
- CTP + H+ + 1,2-ditetradec-7-enoyl-sn-glycerol 3-phosphate => CDP-1,2-ditetradec-7-enoylglycerol + Diphosphate in the cytosol. CDP-diacylglycerol synthetase (n-C14:1) (EC 2.7.7.41), no gene assigned.
- CDP-1,2-ditetradec-7-enoylglycerol + Glycerol 3-phosphate => CMP + H+ + Phosphatidylglycerophosphate (ditetradec-7-enoyl, n-C14:1) in the cytosol. Phosphatidylglycerol synthase (n-C14:1), no gene assigned.
- H2O + Phosphatidylglycerophosphate (ditetradec-7-enoyl, n-C14:1) => Phosphatidylglycerol (ditetradec-7-enoyl, n-C14:1) + Phosphate in the cytosol. Phosphatidylglycerol phosphate phosphatase (n-C14:1), no gene assigned.
- H+ + Palmitoyl-ACP (n-C16:0ACP) + Phosphate => Acyl carrier protein + Hexadecanoyl-phosphate (n-C16:0) in the cytosol. Acyl-(acyl carrier protein):phosphate acyltransferase (C16:0), encoded by WP_089799501.1.
- Glycerol 3-phosphate + Hexadecanoyl-phosphate (n-C16:0) => 1-hexadecanoyl-sn-glycerol 3-phosphate + H+ + Phosphate in the cytosol. Acyl-phosphate:glycerol-3-phosphate acyltransferase (C16:0), encoded by WP_089800028.1.
- 1-hexadecanoyl-sn-glycerol 3-phosphate + Palmitoyl-ACP (n-C16:0ACP) => Acyl carrier protein + 1,2-dihexadecanoyl-sn-glycerol 3-phosphate in the cytosol. 1-hexadecanoyl-sn-glycerol 3-phosphate O-acyltransferase (n-C16:0) (EC 2.3.1.51), encoded by WP_089801239.1 or WP_089801989.1.
- CTP + H+ + 1,2-dihexadecanoyl-sn-glycerol 3-phosphate => CDP-1,2-dihexadecanoylglycerol + Diphosphate in the cytosol. CDP-diacylglycerol synthetase (n-C16:0) (EC 2.7.7.41), encoded by WP_089802384.1.
- CDP-1,2-dihexadecanoylglycerol + Myo-Inositol => CMP + H+ + Phosphatidyl 1D myo inositol in the cytosol. CDPPT160, no gene assigned.
- CDP-1,2-dihexadecanoylglycerol + Glycerol 3-phosphate => CMP + H+ + Phosphatidylglycerophosphate (dihexadecanoyl, n-C16:0) in the cytosol. Phosphatidylglycerol synthase (n-C16:0) (EC 2.7.8.5), no gene assigned.
- H2O + Phosphatidylglycerophosphate (dihexadecanoyl, n-C16:0) => Phosphatidylglycerol (dihexadecanoyl, n-C16:0) + Phosphate in the cytosol. Phosphatidylglycerol phosphate phosphatase (n-C16:0) (EC 3.1.3.27), no gene assigned.
- CDP-1,2-dihexadecanoylglycerol + L-Serine => CMP + H+ + Phosphatidylserine (dihexadecanoyl, n-C16:0) in the cytosol. Phosphatidylserine syntase (n-C16:0) (EC 2.7.8.8), no gene assigned.
- H+ + Phosphatidylserine (dihexadecanoyl, n-C16:0) => CO2 + Phosphatidylethanolamine (dihexadecanoyl, n-C16:0) in the cytosol. Phosphatidylserine decarboxylase (n-C16:0) (EC 4.1.1.65), no gene assigned.
- H2O + Hexadecanoyl-phosphate (n-C16:0) => 2 H+ + Hexadecanoate (n-C16:0) + Phosphate in the cytosol. Acylphosphatase (C16:0), encoded by WP_089800178.1.
- H+ + Cis-hexadec-9-enoyl-[acyl-carrier protein] (n-C16:1) + Phosphate => Acyl carrier protein + Hexadecanoyl-phosphate (n-C16:1) in the cytosol. Acyl-(acyl carrier protein):phosphate acyltransferase (C16:1), encoded by WP_089799501.1.
- Glycerol 3-phosphate + Hexadecanoyl-phosphate (n-C16:1) => 1-hexadec-9-enoyl-sn-glycerol 3-phosphate + H+ + Phosphate in the cytosol. Acyl-phosphate:glycerol-3-phosphate acyltransferase (C16:1), encoded by WP_089800028.1.
- 1-hexadec-9-enoyl-sn-glycerol 3-phosphate + Cis-hexadec-9-enoyl-[acyl-carrier protein] (n-C16:1) => Acyl carrier protein + 1,2-dihexadec-9-enoyl-sn-glycerol 3-phosphate in the cytosol. 1-hexadec-7-enoyl-sn-glycerol 3-phosphate O-acyltransferase (n-C16:1) (EC 2.3.1.51), encoded by WP_089801239.1 or WP_089801989.1.
- CTP + H+ + 1,2-dihexadec-9-enoyl-sn-glycerol 3-phosphate => CDP-1,2-dihexadec-9-enoylglycerol + Diphosphate in the cytosol. CDP-diacylglycerol synthetase (n-C16:1) (EC 2.7.7.41), encoded by WP_089802384.1.
- CDP-1,2-dihexadec-9-enoylglycerol + Glycerol 3-phosphate => CMP + H+ + Phosphatidylglycerophosphate (dihexadec-9-enoyl, n-C16:1) in the cytosol. Phosphatidylglycerol synthase (n-C16:1) (EC 2.7.8.5), no gene assigned.
- H2O + Phosphatidylglycerophosphate (dihexadec-9-enoyl, n-C16:1) => Phosphatidylglycerol (dihexadec-9-enoyl, n-C16:1) + Phosphate in the cytosol. Phosphatidylglycerol phosphate phosphatase (n-C16:1) (EC 3.1.3.27), no gene assigned.
- H+ + Octadecanoyl-ACP (n-C18:0ACP) + Phosphate => Acyl carrier protein + Octadecanoyl-phosphate (n-C18:0) in the cytosol. Acyl-(acyl carrier protein):phosphate acyltransferase (C18:0), encoded by WP_089799501.1.
- Glycerol 3-phosphate + Octadecanoyl-phosphate (n-C18:0) => 1-octadecanoyl-sn-glycerol 3-phosphate + H+ + Phosphate in the cytosol. Acyl-phosphate:glycerol-3-phosphate acyltransferase (C18:0), encoded by WP_089800028.1.
- 1-octadecanoyl-sn-glycerol 3-phosphate + Octadecanoyl-ACP (n-C18:0ACP) => Acyl carrier protein + 1,2-dioctadecanoyl-sn-glycerol 3-phosphate in the cytosol. 1-octadecanoyl-sn-glycerol 3-phosphate O-acyltransferase (n-C18:0) (EC 2.3.1.51), encoded by WP_089801239.1 or WP_089801989.1.
- CTP + H+ + 1,2-dioctadecanoyl-sn-glycerol 3-phosphate => CDP-1,2-dioctadecanoylglycerol + Diphosphate in the cytosol. CDP-diacylglycerol synthetase (n-C18:0) (EC 2.7.7.41), encoded by WP_089802384.1.
- CDP-1,2-dioctadecanoylglycerol + Glycerol 3-phosphate => CMP + H+ + Phosphatidylglycerophosphate (dioctadecanoyl, n-C18:0) in the cytosol. Phosphatidylglycerol synthase (n-C18:0) (EC 2.7.8.5), no gene assigned.
- H2O + Phosphatidylglycerophosphate (dioctadecanoyl, n-C18:0) => Phosphatidylglycerol (dioctadecanoyl, n-C18:0) + Phosphate in the cytosol. Phosphatidylglycerol phosphate phosphatase (n-C18:0) (EC 3.1.3.27), no gene assigned.
- CDP-1,2-dioctadecanoylglycerol + L-Serine => CMP + H+ + Phosphatidylserine (dioctadecanoyl, n-C18:0) in the cytosol. Phosphatidylserine syntase (n-C18:0) (EC 2.7.8.8), no gene assigned.
- H+ + Phosphatidylserine (dioctadecanoyl, n-C18:0) => CO2 + Phosphatidylethanolamine (dioctadecanoyl, n-C18:0) in the cytosol. Phosphatidylserine decarboxylase (n-C18:0) (EC 4.1.1.65), no gene assigned.
- H2O + Octadecanoyl-phosphate (n-C18:0) => 2 H+ + Octadecanoate (n-C18:0) + Phosphate in the cytosol. Acylphosphatase (C18:0), encoded by WP_089800178.1.
- H+ + Cis-octadec-11-enoyl-[acyl-carrier protein] (n-C18:1) + Phosphate => Acyl carrier protein + Octadecanoyl-phosphate (n-C18:1) in the cytosol. Acyl-(acyl carrier protein):phosphate acyltransferase (C18:1), encoded by WP_089799501.1.
- Glycerol 3-phosphate + Octadecanoyl-phosphate (n-C18:1) => 1-octadec-11-enoyl-sn-glycerol 3-phosphate + H+ + Phosphate in the cytosol. Acyl-phosphate:glycerol-3-phosphate acyltransferase (C18:1), encoded by WP_089800028.1.
- 1-octadec-11-enoyl-sn-glycerol 3-phosphate + Cis-octadec-11-enoyl-[acyl-carrier protein] (n-C18:1) => Acyl carrier protein + 1,2-dioctadec-11-enoyl-sn-glycerol 3-phosphate in the cytosol. 1-octadec-7-enoyl-sn-glycerol 3-phosphate O-acyltransferase (n-C18:1) (EC 2.3.1.51), encoded by WP_089801239.1 or WP_089801989.1.
- CTP + H+ + 1,2-dioctadec-11-enoyl-sn-glycerol 3-phosphate => CDP-1,2-dioctadec-11-enoylglycerol + Diphosphate in the cytosol. CDP-diacylglycerol synthetase (n-C18:1) (EC 2.7.7.41), encoded by WP_089802384.1.
- CDP-1,2-dioctadec-11-enoylglycerol + Glycerol 3-phosphate => CMP + H+ + Phosphatidylglycerophosphate (dioctadec-11-enoyl, n-C18:1) in the cytosol. Phosphatidylglycerol synthase (n-C18:1) (EC 2.7.8.5), no gene assigned.
- H2O + Phosphatidylglycerophosphate (dioctadec-11-enoyl, n-C18:1) => Phosphatidylglycerol (dioctadec-11-enoyl, n-C18:1) + Phosphate in the cytosol. Phosphatidylglycerol phosphate phosphatase (n-C18:1) (EC 3.1.3.27), no gene assigned.
- Acetol + H+ + NADH => (R)-Propane-1,2-diol + NAD+ in the cytosol. Aldose reductase (acetol), encoded by WP_089800500.1.
- 1,2-Diacyl-sn-glycerol (didodecanoyl, n-C12:0) + ATP => ADP + H+ + 1,2-didodecanoyl-sn-glycerol 3-phosphate in the cytosol. Diacylglycerol kinase (n-C12:0), encoded by WP_089800794.1.
- 1,2-Diacyl-sn-glycerol (ditetradecanoyl, n-C14:0) + ATP => ADP + H+ + 1,2-ditetradecanoyl-sn-glycerol 3-phosphate in the cytosol. Diacylglycerol kinase (n-C14:0), encoded by WP_089800794.1.
- 1,2-Diacyl-sn-glycerol (ditetradec-7-enoyl, n-C14:1) + ATP => ADP + H+ + 1,2-ditetradec-7-enoyl-sn-glycerol 3-phosphate in the cytosol. Diacylglycerol kinase (n-C14:1), encoded by WP_089800794.1.
- 1,2-Diacyl-sn-glycerol (dihexadecanoyl, n-C16:0) + ATP => ADP + H+ + 1,2-dihexadecanoyl-sn-glycerol 3-phosphate in the cytosol. Diacylglycerol kinase (n-C16:0) (EC 2.7.1.107), encoded by WP_089800794.1.
- 1,2-Diacyl-sn-glycerol (dihexadec-9-enoyl, n-C16:1) + ATP => ADP + H+ + 1,2-dihexadec-9-enoyl-sn-glycerol 3-phosphate in the cytosol. Diacylglycerol kinase (n-C16:1), encoded by WP_089800794.1.
- 1,2-Diacyl-sn-glycerol (dioctadecanoyl, n-C18:0) + ATP => ADP + H+ + 1,2-dioctadecanoyl-sn-glycerol 3-phosphate in the cytosol. Diacylglycerol kinase (n-C18:0), encoded by WP_089800794.1.
- 1,2-Diacyl-sn-glycerol (dioctadec-11-enoyl, n-C18:1) + ATP => ADP + H+ + 1,2-dioctadec-11-enoyl-sn-glycerol 3-phosphate in the cytosol. Diacylglycerol kinase (n-C18:1), encoded by WP_089800794.1.
- 2-dodecanoyl-sn-glycerol 3-phosphate + H2O => Dodecanoate (n-C12:0) + Glycerol 3-phosphate + 2 H+ in the cytosol. Lysophospholipase L2 (2-acylglycerophosphotidate, n-C12:0) (EC 3.1.1.5), no gene assigned.
- 2-Acyl-sn-glycero-3-phosphoethanolamine (n-C12:0) + ATP + Dodecanoate (n-C12:0) => AMP + Phosphatidylethanolamine (didodecanoyl, n-C12:0) + Diphosphate in the cytosol. 2-acyl-glycerophospho-ethanolamine acyltransferase (n-C12:0), no gene assigned.
- Dodecanoyl-ACP (n-C12:0ACP) + Glycerol 3-phosphate => 1-dodecanoyl-sn-glycerol 3-phosphate + Acyl carrier protein in the cytosol. Glycerol-3-phosphate acyltransferase (C12:0) (EC 2.3.1.15), encoded by WP_089799501.1.
- Glycerol 3-phosphate + Myristoyl-ACP (n-C14:0ACP) => 1-tetradecanoyl-sn-glycerol 3-phosphate + Acyl carrier protein in the cytosol. Glycerol-3-phosphate acyltransferase (C14:0) (EC 2.3.1.15), encoded by WP_089799501.1.
- Glycerol 3-phosphate + Palmitoyl-ACP (n-C16:0ACP) => 1-hexadecanoyl-sn-glycerol 3-phosphate + Acyl carrier protein in the cytosol. Glycerol-3-phosphate acyltransferase (C16:0) (EC 2.3.1.15), encoded by WP_089799501.1 or WP_089800028.1.
- Glycerol 3-phosphate + Cis-hexadec-9-enoyl-[acyl-carrier protein] (n-C16:1) => 1-hexadec-9-enoyl-sn-glycerol 3-phosphate + Acyl carrier protein in the cytosol. Glycerol-3-phosphate acyltransferase (C16:1) (EC 2.3.1.15), encoded by WP_089799501.1 or WP_089800028.1.
- Glycerol 3-phosphate + Octadecanoyl-ACP (n-C18:0ACP) => 1-octadecanoyl-sn-glycerol 3-phosphate + Acyl carrier protein in the cytosol. Glycerol-3-phosphate acyltransferase (C18:0) (EC 2.3.1.15), encoded by WP_089799501.1 or WP_089800028.1.
- Glycerol 3-phosphate + Cis-octadec-11-enoyl-[acyl-carrier protein] (n-C18:1) => 1-octadec-11-enoyl-sn-glycerol 3-phosphate + Acyl carrier protein in the cytosol. Glycerol-3-phosphate acyltransferase (C18:1) (EC 2.3.1.15), encoded by WP_089799501.1 or WP_089800028.1.
- Glycerol 3-phosphate + NAD+ <=> Dihydroxyacetone phosphate + H+ + NADH in the cytosol. Glycerol-3-phosphate dehydrogenase (NAD) (EC 1.1.1.94), encoded by WP_089801233.1.
- Glycerol 3-phosphate + Menaquinone 7 => Dihydroxyacetone phosphate + Menaquinol 7 in the cytosol. Glycerol 3 phosphate dehydrogenase  menaquinone 7, encoded by WP_089800882.1.
- 2-tetradecanoyl-sn-glycerol 3-phosphate + H2O => Glycerol 3-phosphate + 2 H+ + Tetradecanoate (n-C14:0) in the cytosol. Lysophospholipase L2 (2-acylglycerophosphotidate, n-C14:0) (EC 3.1.1.5), no gene assigned.
- 2-Acyl-sn-glycero-3-phosphoethanolamine (n-C14:0) + ATP + Tetradecanoate (n-C14:0) => AMP + Phosphatidylethanolamine (ditetradecanoyl, n-C14:0) + Diphosphate in the cytosol. 2-acyl-glycerophospho-ethanolamine acyltransferase (n-C14:0), no gene assigned.
- 2-tetradec-7-enoyl-sn-glycerol 3-phosphate + H2O => Glycerol 3-phosphate + 2 H+ + Tetradecenoate (n-C14:1) in the cytosol. Lysophospholipase L2 (2-acylglycerophosphotidate, n-C14:1) (EC 3.1.1.5), no gene assigned.
- 2-Acyl-sn-glycero-3-phosphoethanolamine (n-C14:1) + ATP + Tetradecenoate (n-C14:1) => AMP + Phosphatidylethanolamine (ditetradec-7-enoyl, n-C14:1) + Diphosphate in the cytosol. 2-acyl-glycerophospho-ethanolamine acyltransferase (n-C14:1), no gene assigned.
- 2-hexadecanoyl-sn-glycerol 3-phosphate + H2O => Glycerol 3-phosphate + 2 H+ + Hexadecanoate (n-C16:0) in the cytosol. Lysophospholipase L2 (2-acylglycerophosphotidate, n-C16:0) (EC 3.1.1.5), no gene assigned.
- 2-hexadec-9-enoyl-sn-glycerol 3-phosphate + H2O => Glycerol 3-phosphate + 2 H+ + Hexadecenoate (n-C16:1) in the cytosol. Lysophospholipase L2 (2-acylglycerophosphotidate, n-C16:1), no gene assigned.
- 2-octadecanoyl-sn-glycerol 3-phosphate + H2O => Glycerol 3-phosphate + 2 H+ + Octadecanoate (n-C18:0) in the cytosol. Lysophospholipase L2 (2-acylglycerophosphotidate, n-C18:0) (EC 3.1.1.5), no gene assigned.
- 2-octadec-11-enoyl-sn-glycerol 3-phosphate + H2O => Glycerol 3-phosphate + 2 H+ + Octadecenoate (n-C18:1) in the cytosol. Lysophospholipase L2 (2-acylglycerophosphotidate, n-C18:1), no gene assigned.
- 2-Acyl-sn-glycero-3-phosphoethanolamine (n-C18:1) + ATP + Octadecenoate (n-C18:1) => AMP + Phosphatidylethanolamine (dioctadec-11-enoyl, n-C18:1) + Diphosphate in the cytosol. 2-acyl-glycerophospho-ethanolamine acyltransferase (n-C18:1), no gene assigned.
- 2-Acyl-sn-glycero-3-phosphoethanolamine (n-C16:0) + H2O => Sn-Glycero-3-phosphoethanolamine + H+ + Hexadecanoate (n-C16:0) in the cytosol. Lysophospholipase L2 (2-acylglycerophosphoethanolamine, n-C16:0) (EC 3.1.1.5), encoded by WP_089800507.1.
- Sn-Glycero-3-phosphoethanolamine + H2O => Ethanolamine + Glycerol 3-phosphate + H+ in the cytosol. Glycerophosphodiester phosphodiesterase (Glycerophosphoethanolamine) (EC 3.1.4.46), encoded by WP_089803694.1.
- 2-Acyl-sn-glycero-3-phosphoethanolamine (n-C18:0) + H2O => Sn-Glycero-3-phosphoethanolamine + H+ + Octadecanoate (n-C18:0) in the cytosol. Lysophospholipase L2 (2-acylglycerophosphoethanolamine, n-C18:0) (EC 3.1.1.5), encoded by WP_089800507.1.
- 2-Acyl-sn-glycero-3-phosphoglycerol (n-C14:0) + H2O => Glycerophosphoglycerol + H+ + Tetradecanoate (n-C14:0) in the cytosol. Lysophospholipase L2 (2-acylglycerophosphoglycerol, n-C14:0), no gene assigned.
- Glycerophosphoglycerol + H2O => Glycerol + Glycerol 3-phosphate + H+ in the cytosol. Glycerophosphodiester phosphodiesterase (Glycerophosphoglycerol) (EC 3.1.4.46), encoded by WP_089803694.1.
- H2O + Phosphatidylglycerophosphate (ditetradecanoyl, n-C14:0) => Phosphatidylglycerol (ditetradecanoyl, n-C14:0) + Phosphate in the periplasm. Phosphatidylglycerol phosphate phosphatase (periplasm, n-C14:0), no gene assigned.
- 2 Phosphatidylglycerol (ditetradecanoyl, n-C14:0) <=> Cardiolipin (tetratetradecanoyl, n-C14:0) + Glycerol in the periplasm. Cardiolipin synthase (periplasmic, n-C14:0), encoded by WP_089800644.1.
- Cardiolipin (tetratetradecanoyl, n-C14:0) + H2O => H+ + 1,2-ditetradecanoyl-sn-glycerol 3-phosphate + Phosphatidylglycerol (ditetradecanoyl, n-C14:0) in the periplasm. Cardiolipin hydrolase (periplasm, n-C14:0), no gene assigned.
- H2O + 1,2-ditetradecanoyl-sn-glycerol 3-phosphate => 1,2-Diacyl-sn-glycerol (ditetradecanoyl, n-C14:0) + Phosphate in the periplasm. Phosphatidate phosphatase (periplasmic, n-C14:0), no gene assigned.
- H2O + 1,2-ditetradecanoyl-sn-glycerol 3-phosphate => 2-tetradecanoyl-sn-glycerol 3-phosphate + Tetradecanoate (n-C14:0) in the periplasm. Phospholipase A1 (phosphatidate, n-C14:0) (periplasm) (EC 3.1.1.32), no gene assigned.
- H2O + Phosphatidylglycerol (ditetradecanoyl, n-C14:0) => 2-Acyl-sn-glycero-3-phosphoglycerol (n-C14:0) + H+ + Tetradecanoate (n-C14:0) in the periplasm. Phospholipase A1 (phosphatidylglycerol, n-C14:0) (periplasm), no gene assigned.
- 2 Phosphatidylglycerol (didodecanoyl, n-C12:0) <=> Cardiolipin (tetradodecanoyl, n-C12:0) + Glycerol in the periplasm. Cardiolipin synthase (periplasmic, n-C12:0), encoded by WP_089800644.1.
- Cardiolipin (tetradodecanoyl, n-C12:0) + H2O => H+ + 1,2-didodecanoyl-sn-glycerol 3-phosphate + Phosphatidylglycerol (didodecanoyl, n-C12:0) in the periplasm. Cardiolipin hydrolase (periplasm, n-C12:0), no gene assigned.
- H2O + 1,2-didodecanoyl-sn-glycerol 3-phosphate => 1,2-Diacyl-sn-glycerol (didodecanoyl, n-C12:0) + Phosphate in the periplasm. Phosphatidate phosphatase (periplasmic, n-C12:0), no gene assigned.
- H2O + 1,2-didodecanoyl-sn-glycerol 3-phosphate => 2-dodecanoyl-sn-glycerol 3-phosphate + Dodecanoate (n-C12:0) in the periplasm. Phospholipase A1 (phosphatidate, n-C12:0) (periplasm) (EC 3.1.1.32), no gene assigned.
- 2 Phosphatidylglycerol (ditetradec-7-enoyl, n-C14:1) <=> Cardiolipin (tetratetradec-7-enoyl, n-C14:1) + Glycerol in the periplasm. Cardiolipin synthase (periplasmic, n-C14:1), encoded by WP_089800644.1.
- Cardiolipin (tetratetradec-7-enoyl, n-C14:1) + H2O => H+ + 1,2-ditetradec-7-enoyl-sn-glycerol 3-phosphate + Phosphatidylglycerol (ditetradec-7-enoyl, n-C14:1) in the periplasm. Cardiolipin hydrolase (periplasm, n-C14:1), no gene assigned.
- H2O + 1,2-ditetradec-7-enoyl-sn-glycerol 3-phosphate => 1,2-Diacyl-sn-glycerol (ditetradec-7-enoyl, n-C14:1) + Phosphate in the periplasm. Phosphatidate phosphatase (periplasmic, n-C14:1), no gene assigned.
- H2O + 1,2-ditetradec-7-enoyl-sn-glycerol 3-phosphate => 2-tetradec-7-enoyl-sn-glycerol 3-phosphate + Tetradecenoate (n-C14:1) in the periplasm. Phospholipase A1 (phosphatidate, n-C14:1) (periplasm) (EC 3.1.1.32), no gene assigned.
- 2 Phosphatidylglycerol (dihexadecanoyl, n-C16:0) <=> Cardiolipin (tetrahexadecanoyl, n-C16:0) + Glycerol in the periplasm. Cardiolipin synthase (periplasmic, n-C16:0), encoded by WP_089800644.1.
- Cardiolipin (tetrahexadecanoyl, n-C16:0) + H2O => H+ + 1,2-dihexadecanoyl-sn-glycerol 3-phosphate + Phosphatidylglycerol (dihexadecanoyl, n-C16:0) in the periplasm. Cardiolipin hydrolase (periplasm, n-C16:0), no gene assigned.
- H2O + 1,2-dihexadecanoyl-sn-glycerol 3-phosphate => 1,2-Diacyl-sn-glycerol (dihexadecanoyl, n-C16:0) + Phosphate in the periplasm. Phosphatidate phosphatase (periplasmic, n-C16:0) (EC 3.1.3.4), no gene assigned.
- H2O + 1,2-dihexadecanoyl-sn-glycerol 3-phosphate => 2-hexadecanoyl-sn-glycerol 3-phosphate + Hexadecanoate (n-C16:0) in the periplasm. Phospholipase A1 (phosphatidate, n-C16:0) (periplasm) (EC 3.1.1.32), no gene assigned.
- 2 Phosphatidylglycerol (dihexadec-9-enoyl, n-C16:1) <=> Cardiolipin (tetrahexadec-9-enoyl, n-C16:1) + Glycerol in the periplasm. Cardiolipin synthase (periplasmic, n-C16:1), encoded by WP_089800644.1.
- Cardiolipin (tetrahexadec-9-enoyl, n-C16:1) + H2O => H+ + 1,2-dihexadec-9-enoyl-sn-glycerol 3-phosphate + Phosphatidylglycerol (dihexadec-9-enoyl, n-C16:1) in the periplasm. Cardiolipin hydrolase (periplasm, n-C16:1), no gene assigned.
- H2O + 1,2-dihexadec-9-enoyl-sn-glycerol 3-phosphate => 1,2-Diacyl-sn-glycerol (dihexadec-9-enoyl, n-C16:1) + Phosphate in the periplasm. Phosphatidate phosphatase (periplasmic, n-C16:1), no gene assigned.
- H2O + 1,2-dihexadec-9-enoyl-sn-glycerol 3-phosphate => 2-hexadec-9-enoyl-sn-glycerol 3-phosphate + Hexadecenoate (n-C16:1) in the periplasm. Phospholipase A1 (phosphatidate, n-C16:1) (periplasm), no gene assigned.
- 2 Phosphatidylglycerol (dioctadecanoyl, n-C18:0) <=> Cardiolipin (tetraoctadecanoyl, n-C18:0) + Glycerol in the periplasm. Cardiolipin synthase (periplasmic, n-C18:0), encoded by WP_089800644.1.
- Cardiolipin (tetraoctadecanoyl, n-C18:0) + H2O => H+ + 1,2-dioctadecanoyl-sn-glycerol 3-phosphate + Phosphatidylglycerol (dioctadecanoyl, n-C18:0) in the periplasm. Cardiolipin hydrolase (periplasm, n-C18:0), no gene assigned.
- H2O + 1,2-dioctadecanoyl-sn-glycerol 3-phosphate => 1,2-Diacyl-sn-glycerol (dioctadecanoyl, n-C18:0) + Phosphate in the periplasm. Phosphatidate phosphatase (periplasmic, n-C18:0), no gene assigned.
- H2O + 1,2-dioctadecanoyl-sn-glycerol 3-phosphate => 2-octadecanoyl-sn-glycerol 3-phosphate + Octadecanoate (n-C18:0) in the periplasm. Phospholipase A1 (phosphatidate, n-C18:0) (periplasm) (EC 3.1.1.32), no gene assigned.
- 2 Phosphatidylglycerol (dioctadec-11-enoyl, n-C18:1) <=> Cardiolipin (tetraoctadec-11-enoyl, n-C18:1) + Glycerol in the periplasm. Cardiolipin synthase (periplasmic, n-C18:1), encoded by WP_089800644.1.
- Cardiolipin (tetraoctadec-11-enoyl, n-C18:1) + H2O => H+ + 1,2-dioctadec-11-enoyl-sn-glycerol 3-phosphate + Phosphatidylglycerol (dioctadec-11-enoyl, n-C18:1) in the periplasm. Cardiolipin hydrolase (periplasm, n-C18:1), no gene assigned.
- H2O + 1,2-dioctadec-11-enoyl-sn-glycerol 3-phosphate => 1,2-Diacyl-sn-glycerol (dioctadec-11-enoyl, n-C18:1) + Phosphate in the periplasm. Phosphatidate phosphatase (periplasmic, n-C18:1), no gene assigned.
- H2O + 1,2-dioctadec-11-enoyl-sn-glycerol 3-phosphate => 2-octadec-11-enoyl-sn-glycerol 3-phosphate + Octadecenoate (n-C18:1) in the periplasm. Phospholipase A1 (phosphatidate, n-C18:1) (periplasm), no gene assigned.
- H2O + Phosphatidylglycerophosphate (dihexadecanoyl, n-C16:0) => Phosphatidylglycerol (dihexadecanoyl, n-C16:0) + Phosphate in the periplasm. Phosphatidylglycerol phosphate phosphatase (periplasm, n-C16:0) (EC 3.1.3.27), no gene assigned.
- H2O + Phosphatidylethanolamine (didodecanoyl, n-C12:0) => 2-Acyl-sn-glycero-3-phosphoethanolamine (n-C12:0) + Dodecanoate (n-C12:0) + H+ in the periplasm. Phospholipase A1 (phosphatidylethanolamine, n-C12:0) (periplasm), no gene assigned.
- H2O + Phosphatidylethanolamine (ditetradecanoyl, n-C14:0) => 2-Acyl-sn-glycero-3-phosphoethanolamine (n-C14:0) + H+ + Tetradecanoate (n-C14:0) in the periplasm. Phospholipase A1 (phosphatidylethanolamine, n-C14:0) (periplasm), no gene assigned.
- H2O + Phosphatidylethanolamine (ditetradec-7-enoyl, n-C14:1) => 2-Acyl-sn-glycero-3-phosphoethanolamine (n-C14:1) + H+ + Tetradecenoate (n-C14:1) in the periplasm. Phospholipase A1 (phosphatidylethanolamine, n-C14:1) (periplasm), no gene assigned.
- H2O + Phosphatidylethanolamine (dihexadecanoyl, n-C16:0) => 2-Acyl-sn-glycero-3-phosphoethanolamine (n-C16:0) + H+ + Hexadecanoate (n-C16:0) in the periplasm. Phospholipase A1 (phosphatidylethanolamine, n-C16:0) (periplasm) (EC 3.1.1.32), no gene assigned.
- H2O + Phosphatidylethanolamine (dioctadecanoyl, n-C18:0) => 2-Acyl-sn-glycero-3-phosphoethanolamine (n-C18:0) + H+ + Octadecanoate (n-C18:0) in the periplasm. Phospholipase A1 (phosphatidylethanolamine, n-C18:0) (periplasm) (EC 3.1.1.32), no gene assigned.
- H2O + Phosphatidylethanolamine (dioctadec-11-enoyl, n-C18:1) => 2-Acyl-sn-glycero-3-phosphoethanolamine (n-C18:1) + H+ + Octadecenoate (n-C18:1) in the periplasm. Phospholipase A1 (phosphatidylethanolamine, n-C18:1) (periplasm), no gene assigned.

Genes: WP_089799501.1, WP_089801239.1, WP_089801989.1, WP_089800500.1, WP_089800028.1, WP_089800178.1, WP_089800644.1, WP_089800794.1, WP_089802384.1, WP_089801233.1, WP_089800882.1, WP_089803694.1, WP_089800507.1